Murein Recycling in Martelella endophytica YC6887
Subsystem of EMBL GEMs Martelella endophytica YC6887, a genome-scale metabolic model of Martelella endophytica YC6887. It holds 28 reactions and 21 genes.
The model file names no subsystems; reactions are grouped by the subsystem or pathway that their identifiers have in BiGG, VMH, KEGG or MetaCyc, so a group may be only a fragment of its pathway.

reaction | equation | compartment | EC | gene rule | PMID
MDDEP3pp: Murein D,D-endopeptidase (murein5px4p) (periplasm) | H2O + Two disacharide linked murein units, pentapeptide crosslinked tetrapeptide (A2pm->D-ala) (middle of chain) -> Two linked disacharide pentapeptide and tetrapeptide murein units (uncrosslinked, middle of chain) | periplasm | - | WP_045679382.1 | -
MDDEP4pp: Murein D,D-endopeptidase (murein4px4px4p) (periplasm) | H2O + Three disacharide linked murein units (tetrapeptide crosslinked tetrapeptide (A2pm->D-ala) & tetrapeptide corsslinked tetrapeptide (A2pm->D-ala)) (middle of chain) -> Three disacharide linked murein units (tetrapeptide crosslinked tetrapeptide (A2pm->D-ala), one uncrosslinked tetrapaptide) (middle of chain) | periplasm | - | WP_045679382.1 | -
MLTGY4pp: Murein lytic transglycosylase (murein4px4p4p) (periplasm) | Three disacharide linked murein units (tetrapeptide crosslinked tetrapeptide (A2pm->D-ala), one uncrosslinked tetrapaptide) (middle of chain) -> N-Acetyl-D-glucosamine(anhydrous)N-Acetylmuramyl-tetrapeptide + Two disacharide linked murein units, tetrapeptide corsslinked tetrapeptide (A2pm->D-ala) (middle of chain) | periplasm | - | WP_045679510.1 or WP_045682255.1 or WP_045684147.1 | -
AGM4PApp: N-Acetyl-D-glucosamine(anhydrous)N-Acetylmuramyl-tetrapeptide amidase (periplasm) | N-Acetyl-D-glucosamine(anhydrous)N-Acetylmuramyl-tetrapeptide + H2O -> L-alanine-D-glutamate-meso-2,6-diaminoheptanedioate-D-alanine + N-Acetyl-D-glucosamine(anhydrous)N-Acetylmuramic acid | periplasm | - | WP_082074734.1 | -
4PEPTabcpp: Tetrapeptide (LalaDgluMdapDala) transport via ABC system (periplasm) | ATP [cytosol] + H2O [cytosol] + L-alanine-D-glutamate-meso-2,6-diaminoheptanedioate-D-alanine [periplasm] -> L-alanine-D-glutamate-meso-2,6-diaminoheptanedioate-D-alanine [cytosol] + ADP [cytosol] + H+ [cytosol] + Phosphate [cytosol] | several | - | WP_045681689.1 and WP_045681691.1 and WP_045681693.1 and WP_045685194.1 and WP_045685195.1 | -
4PCP: Tetrapeptide L,D-carboxypeptidase | L-alanine-D-glutamate-meso-2,6-diaminoheptanedioate-D-alanine + H2O -> L-alanine-D-glutamate-meso-2,6-diaminoheptanedioate + D-Alanine | cytosol | - | - | -
LADGMDH: L-alanyl-gamma-D-glutamyl-meso-diaminopimelate hydrolase | L-alanine-D-glutamate-meso-2,6-diaminoheptanedioate + H2O -> Meso-2,6-Diaminoheptanedioate + L-alanine-D-glutamate | cytosol | - | - | -
ALAGLUE: L-alanyl-gamma-glutamate epimerase | L-alanine-D-glutamate <-> L-alanine-L-glutamate | cytosol | 5.1.1.20 | WP_045679909.1 | -
LALGP: L-alanyl-gamma-L-glutamate peptidase | L-alanine-L-glutamate + H2O -> L-Alanine + L-Glutamate | cytosol | 3.4.13.18 | - | -
AGM4Pt2pp: GlcNAc-anhMurNAc tetrapeptide transport in via proton symport (periplasm) | N-Acetyl-D-glucosamine(anhydrous)N-Acetylmuramyl-tetrapeptide [periplasm] + H+ [periplasm] -> N-Acetyl-D-glucosamine(anhydrous)N-Acetylmuramyl-tetrapeptide [cytosol] + H+ [cytosol] | several | - | - | -
AGM4PA: N-Acetyl-D-glucosamine(anhydrous)N-Acetylmuramyl-tetrapeptide amidase | N-Acetyl-D-glucosamine(anhydrous)N-Acetylmuramyl-tetrapeptide + H2O -> L-alanine-D-glutamate-meso-2,6-diaminoheptanedioate-D-alanine + N-Acetyl-D-glucosamine(anhydrous)N-Acetylmuramic acid | cytosol | - | WP_045683727.1 | -
AGMH: N-Acetyl-D-glucosamine(anhydrous)N-Acetylmuramyl beta -1,4-N-acetylglucosaminidase | N-Acetyl-D-glucosamine(anhydrous)N-Acetylmuramic acid + H2O -> N-Acetyl-D-glucosamine + 1,6-anhydrous-N-Acetylmuramate | cytosol | - | WP_082074926.1 | -
ACGAMK: N-acetylglucosamine kinase | N-Acetyl-D-glucosamine + ATP -> N-Acetyl-D-glucosamine 6-phosphate + ADP + H+ | cytosol | 2.7.1.59 | WP_082074576.1 | -
ANHMK: 1,6-anhydrous-N-Acetylmuramate kinase | 1,6-anhydrous-N-Acetylmuramate + ATP + H2O -> N-acetylmuramate 6-phosphate + ADP + H+ | cytosol | - | WP_045685392.1 | -
AGM4PCP: N-Acetyl-D-glucosamine(anhydrous)N-Acetylmuramyl-tetrapeptide L,D-carboxypeptidase | N-Acetyl-D-glucosamine(anhydrous)N-Acetylmuramyl-tetrapeptide + H2O -> D-Alanine + N-Acetyl-D-glucosamine(anhydrous)N-Acetylmuramyl-tripeptide | cytosol | - | - | -
AGM3PA: N-Acetyl-D-glucosamine(anhydrous)N-Acetylmuramyl-tripeptide amidase | N-Acetyl-D-glucosamine(anhydrous)N-Acetylmuramyl-tripeptide + H2O -> L-alanine-D-glutamate-meso-2,6-diaminoheptanedioate + N-Acetyl-D-glucosamine(anhydrous)N-Acetylmuramic acid | cytosol | - | WP_045683727.1 | -
AGM3PH: N-Acetyl-D-glucosamine(anhydrous)N-Acetylmuramyl-tripeptide beta -1,4-N-acetylglucosaminidase | N-Acetyl-D-glucosamine(anhydrous)N-Acetylmuramyl-tripeptide + H2O -> N-Acetyl-D-glucosamine + 1,6-anhydrous-N-Acetylmuramyl-tripeptide | cytosol | - | WP_082074926.1 | -
AM3PA: Anhydrous-N-Acetylmuramyl-tripeptide amidase | 1,6-anhydrous-N-Acetylmuramyl-tripeptide + H2O -> L-alanine-D-glutamate-meso-2,6-diaminoheptanedioate + 1,6-anhydrous-N-Acetylmuramate | cytosol | - | WP_045683727.1 | -
AGM4PH: N-Acetyl-D-glucosamine(anhydrous)N-Acetylmuramyl-tetrapeptide beta -1,4-N-acetylglucosaminidase | N-Acetyl-D-glucosamine(anhydrous)N-Acetylmuramyl-tetrapeptide + H2O -> N-Acetyl-D-glucosamine + 1,6-anhydrous-N-Acetylmuramyl-tetrapeptide | cytosol | - | WP_082074926.1 | -
AM4PA: Anhydrous-N-Acetylmuramyl-tetrapeptide amidase | 1,6-anhydrous-N-Acetylmuramyl-tetrapeptide + H2O -> L-alanine-D-glutamate-meso-2,6-diaminoheptanedioate-D-alanine + 1,6-anhydrous-N-Acetylmuramate | cytosol | - | WP_045683727.1 | -
MDDEP1pp: Murein D,D-endopeptidase (murein4px4p) (periplasm) | H2O + Two disacharide linked murein units, tetrapeptide corsslinked tetrapeptide (A2pm->D-ala) (middle of chain) -> Two linked disacharide tetrapeptide murein units (uncrosslinked, middle of chain) | periplasm | - | WP_045679382.1 | -
MLTGY1pp: Murein lytic transglycosylase (murein4p4p) (periplasm) | Two linked disacharide tetrapeptide murein units (uncrosslinked, middle of chain) -> 2 N-Acetyl-D-glucosamine(anhydrous)N-Acetylmuramyl-tetrapeptide | periplasm | - | WP_045679510.1 or WP_045682255.1 or WP_045684147.1 | -
MLDEP1pp: Murein L,D-endopeptidase (murein3px3p) (periplasm) | H2O + Two disacharide linked murein units, tripeptide crosslinked tripeptide (A2pm->A2pm) (middle of chain) -> Two linked disacharide tripeptide murein units (uncrosslinked, middle of chain) | periplasm | - | WP_045678990.1 or WP_045679059.1 or WP_045681806.1 or WP_045684616.1 or WP_045685539.1 or WP_082074929.1 | -
MLTGY3pp: Murein lytic transglycosylase (murein3p3p) (periplasm) | Two linked disacharide tripeptide murein units (uncrosslinked, middle of chain) -> 2 N-Acetyl-D-glucosamine(anhydrous)N-Acetylmuramyl-tripeptide | periplasm | - | WP_045679510.1 or WP_045682255.1 or WP_045684147.1 | -
AGM3PApp: N-Acetyl-D-glucosamine(anhydrous)N-Acetylmuramyl-tripeptide amidase (periplasm) | N-Acetyl-D-glucosamine(anhydrous)N-Acetylmuramyl-tripeptide + H2O -> L-alanine-D-glutamate-meso-2,6-diaminoheptanedioate + N-Acetyl-D-glucosamine(anhydrous)N-Acetylmuramic acid | periplasm | - | WP_082074734.1 | -
3PEPTabcpp: Tripeptide (LalaDgluMdap) transport via ABC system (periplasm) | ATP [cytosol] + H2O [cytosol] + L-alanine-D-glutamate-meso-2,6-diaminoheptanedioate [periplasm] -> L-alanine-D-glutamate-meso-2,6-diaminoheptanedioate [cytosol] + ADP [cytosol] + H+ [cytosol] + Phosphate [cytosol] | several | - | WP_045681689.1 and WP_045681691.1 and WP_045681693.1 and WP_045685194.1 and WP_045685195.1 | -
MLDEP2pp: Murein L,D-endopeptidase (murein5px3p) (periplasm) | H2O + Two disacharide linked murein units, pentapeptide corsslinked tripeptide (A2pm->A2pm) (middle of chain) -> Two linked disacharide pentapeptide and tripeptide murein units (uncrosslinked, middle of chain) | periplasm | - | WP_045678990.1 or WP_045679059.1 or WP_045681806.1 or WP_045684616.1 or WP_045685539.1 or WP_082074929.1 | -
MLTGY2pp: Murein lytic transglycosylase (murein4p3p) (periplasm) | Two linked disacharide tetrapeptide and tripeptide murein units (uncrosslinked, middle of chain) -> N-Acetyl-D-glucosamine(anhydrous)N-Acetylmuramyl-tripeptide + N-Acetyl-D-glucosamine(anhydrous)N-Acetylmuramyl-tetrapeptide | periplasm | - | WP_045679510.1 or WP_045682255.1 or WP_045684147.1 | -